Organism: Ornithinimicrobium pratense. Proteins placed by automatic annotation (unreviewed entries).

Sub-pathway: L-threonine from L-aspartate
Step 1 of 5: aspartate kinase (EC 2.7.2.4). Genes: FY030_10480 (A0A5J6V7T3)
  L-aspartate + ATP = 4-phospho-L-aspartate + ADP [RHEA:23776]
Step 2 of 5: aspartate-semialdehyde dehydrogenase (EC 1.2.1.11). Genes: asd (FY030_10485, A0A5J6V7L5)
  L-aspartate 4-semialdehyde + phosphate + NADP(+) = 4-phospho-L-aspartate + NADPH + H(+) [RHEA:24284]
Step 3 of 5: homoserine dehydrogenase (EC 1.1.1.3). Genes: FY030_02955 (A0A5J6V292)
  L-homoserine + NAD(+) = L-aspartate 4-semialdehyde + NADH + H(+) [RHEA:15757]
  L-homoserine + NADP(+) = L-aspartate 4-semialdehyde + NADPH + H(+) [RHEA:15761]
Step 4 of 5: homoserine kinase (EC 2.7.1.39). Genes: thrB (FY030_03355, A0A5J6V210)
  L-homoserine + ATP = O-phospho-L-homoserine + ADP + H(+) [RHEA:13985]

Pathway: L-threonine biosynthesis (amino-acid biosynthesis) in Ornithinimicrobium pratense.
